Organism: Semnornis frantzii. Proteins placed by automatic annotation (unreviewed entries).

Other members. Genes: Plpp1 (SEMFRA_R02170, A0A7L2I8I2), Plpp4 (SEMFRA_R01068, A0A7L2II70), Plpp5 (SEMFRA_R09256, A0A7L2IXF9)

Pathway: phospholipid metabolism (lipid metabolism) in Semnornis frantzii.
